Regulon: Bv1_011970_tsyx targets (part 2 of 2)
Species: Beta vulgaris
Database: PlantRegMap
Method: promoter scan with the factor's binding motif, no further support

Genes with the motif in their promoter, continued:
Bv_035241z5047, Bv7_158670_nwku, Bv_027241z2725, Bv_041471z7950, Bv9_207011z3086, Bv_038291z6359, Bv6_143340_mzga, Bv_024831z2197, Bv9_215180_nrnk, Bv_041951z8273, Bv_026440_arsj, Bv_042511z8750, Bv5_107621z1398, Bv3_061671z791, Bv5_102610_zdhc, Bv6_143901z2030, Bv_035020_ctou, Bv2_035461z386, Bv_030771z3616, Bv_025511z2331, Bv_039571z6924, Bv2_045921z609, Bv_037041z5797, Bv2_037531z447, Bv_038421z6424,
Bv5_111300_jjhq, Bv6_130840_zcsg, Bv7_160400_atqc, Bv_037021z5773, Bv_015281z517, Bv5_113740_hnrq, Bv_040461z7393, Bv5_125291z1740, Bv_036741z5655, Bv3_056641z717, Bv_028701z3043, Bv5_126401z1772, Bv6_143991z2035, Bv_037841z6136, Bv2_036450_ykuk, Bv_040581z7472, Bv2_031050_ksmi, Bv8_187540_fmma, Bv6_138090_jcer, Bv_028421z2985, Bv_041751z8116, Bv_030241z3459, Bv_002061z65, Bv8_198320_rdfa, Bv8_191480_yepp,
Bv6_145380_gosp, Bv_022291z1708, Bv2_027920_gfoe, Bv_017291z747, Bv8_189761z2887, Bv_034901z4926, Bv9_219340_soxd, Bv_039340_wshr, Bv_040350_dqgr, Bv_035421z5107, Bv5_109770_jcfd, Bv9_219290_swah, Bv_040971z7660, Bv_032260_mohk, Bv_016831z664, Bv_035591z5162, Bv_015190_zjcg, Bv7_162310_rpec, Bv_035701z5211, Bv5_107191z1388, Bv6_151730_wcto, Bv1_009971z48, Bv_024081z2058, Bv3_069081z874, Bv4_093760_qhwn,
Bv6_136890_dsgd, Bv2_026070_ahji, Bv_041991z8293, Bv_034021z4628, Bv5_106330_ztfo, Bv_034181z4687, Bv_041261z7835, Bv3_058610_idek, Bv9_212450_ddiq, Bv_041791z8139, Bv_029491z3283, Bv_019551z1209, Bv_043061z9249, Bv_040541z7462, Bv_039611z6945, Bv5_106790_cnhz, Bv2_045930_wxwy, Bv_021831z1598, Bv_038451z6451, Bv3_065690_wkmk, Bv_014100_jike, Bv3_059040_ofzx, Bv_034191z4690, Bv_025991z2441, Bv6_134770_pkma,
Bv_026921z2659, Bv_039931z7115, Bv7_177790_pnzw, Bv6_142400_kncf, Bv_041281z7849, Bv5_126250_caza, Bv2_037491z444, Bv_036461z5545, Bv1_011620_nxoz, Bv_040621z7499, Bv_038321z6393, Bv_042881z9078, Bv6_127370_cwir, Bv3_050410_owet, Bv_041401z7907, Bv_037271z5883, Bv_015050_qoih, Bv5_124580_jupc, Bv_017281z745, Bv4_085900_cjcd, Bv4_089450_wcue, Bv_031741z3896, Bv4_084560_mykm, Bv9_218760_gagr, Bv5_118660_drgo,
Bv9_203020_ncgt, Bv_038861z6610, Bv_035161z5025, Bv_029591z3297, Bv5_109400_gjgi, Bv3_059640_qduu, Bv_014040_eyko, Bv_041061z7714, Bv_024431z2104, Bv8_200270_rdid, Bv_021151z1472, Bv_019621z1223, Bv_018540_ocem, Bv_024891z2223, Bv_034051z4650, Bv_037381z5929, Bv_027771z2852, Bv_025791z2391, Bv_017381z763, Bv6_135760_diwe, Bv8_185481z2731, Bv9_207621z3123, Bv3_057300_kuup, Bv1_012871z130, Bv_042961z9149,
Bv1_013210_skdf, Bv3_069620_wune, Bv2_038371z489, Bv9_225271z3357, Bv_040781z7580, Bv8_182990_afqo, Bv_035711z5219, Bv6_144780_xrir, Bv2_028550_emga, Bv_009831z301, Bv_028211z2940, Bv_017820_pkkw, Bv6_136450_zgik, Bv_026720_hjwt, Bv5_115751z1638, Bv_005100_jhci, Bv3_050110_uqsj, Bv3_059930_rpsg, Bv3_061960_nssa, Bv1_022650_hzrx, Bv_016800_hwqi, Bv_030280_neit, Bv_042111z8423, Bv_042501z8726, Bv4_084230_zzyy,
Bv_026151z2483, Bv_001831z51, Bv_010330_fjax, Bv_036241z5460, Bv_036461z5546, Bv_037481z6000, Bv2_037620_heas, Bv_042191z8511, Bv_002740_jipx, Bv1_013280_xarj, Bv4_096341z1274, Bv7_180680_krdf, Bv6_152410_cyoe, Bv4_094891z1227, Bv_024891z2220, Bv_016881z678, Bv9_205040_gseg, Bv2_047360_scgp, Bv_036231z5453, Bv8_187730_irsf, Bv9_210591z3243, Bv_038141z6280, Bv_037841z6130, Bv_036411z5531, Bv_033560_eoqm,
Bv_023141z1868, Bv_027511z2785, Bv_008650_oxxg, Bv8_181910_msuc, Bv_030311z3494, Bv_022961z1836, Bv_038311z6378, Bv3_061570_mqjt, Bv7_176160_wntt, Bv_037361z5921, Bv3_069850_woai, Bv_027451z2780, Bv_024080_wdmp, Bv9_222120_knuk, Bv_039640_dtuh, Bv5_120340_ugnh, Bv1_008100_mrsx, Bv_030440_qjqd, Bv7_168400_fxkp, Bv_027421z2770, Bv2_029060_xcko, Bv_042811z9007, Bv6_154320_zzdw, Bv_017780_umfc, Bv_041151z7788,
Bv5_108330_nomq, Bv6_138680_diou, Bv_038251z6341, Bv_035871z5311, Bv_042101z8416, Bv_011890_ujow, Bv_037671z6058, Bv_041691z8100, Bv_041081z7743, Bv_039381z6833, Bv_041351z7878, Bv_033521z4483, Bv9_212990_hwxq, Bv_017821z857, Bv_029501z3286, Bv_041061z7732, Bv_042711z8912, Bv_042551z8777, Bv2_046311z627, Bv_014951z499, Bv_003460_phqp, Bv3_052240_xjnk, Bv_026151z2481, Bv_039711z7030, Bv6_144851z2074,
Bv_042871z9036, Bv_025321z2293, Bv_010370_ceen, Bv9_208100_jgpz, Bv7_161000_txii, Bv7_161950_whtf, Bv6_147320_njix, Bv7_164500_ktip, Bv5_118080_nhgi, Bv3_057590_qsmh, Bv4_084260_sfdz, Bv7_168910_eyqm, Bv_042731z8938, Bv1_015500_tupj, Bv9_203240_qoku, Bv9_217940_kxya, Bv4_076950_qikh, Bv1_013721z176, Bv7_169901z2586, Bv5_109231z1437, Bv1_020350_jdhh, Bv2_033350_cyas, Bv2_037671z452, Bv1_008190_ieoz, Bv_032641z4160,
Bv6_134160_azgu, Bv_031021z3697, Bv2_039171z504, Bv_037981z6200, Bv_017661z818, Bv6_145491z2101, Bv3_055800_agma, Bv_018640_xsoc, Bv5_114041z1615, Bv_038321z6392, Bv4_092890_ywzc, Bv2_038071z468, Bv_028451z2991, Bv6_138170_rngc, Bv9_207290_ycqo, Bv5_120290_guss, Bv_026741z2619, Bv_033931z4605, Bv5_125740_enpz, Bv_041041z7693, Bv2_030220_eyqr, Bv2_037940_gdfe, Bv5_111261z1521, Bv1_003800_fwih, Bv_013571z426,
Bv_042571z8807, Bv_042011z8333, Bv_040531z7455, Bv_000851z20, Bv_036081z5380, Bv5_118020_mmfg, Bv7_177191z2618, Bv6_132990_phap, Bv7_164871z2445, Bv5_117830_dwxi, Bv_029361z3225, Bv5_107491z1397, Bv7_178620_cssn, Bv_037791z6109, Bv_041891z8232, Bv_040321z7339, Bv_001921z60, Bv_019121z1091, Bv5_126390_ujnx, Bv9_210660_pdtu, Bv_010360_nhmu, Bv_034201z4700, Bv_028451z2995, Bv_020651z1396, Bv4_095200_pjet,
Bv7_170920_rwnw, Bv6_138770_wjdy, Bv5_126760_eiep, Bv3_061710_eiwy, Bv_023681z1994, Bv7_175540_mdof, Bv_039341z6813, Bv_031661z3855, Bv8_189850_xiwp, Bv1_003110_ouma, Bv_035041z4980, Bv_018381z948, Bv_038031z6231, Bv9_221971z3331, Bv_033500_tzru, Bv4_085651z1064, Bv_014241z462, Bv_042011z8329, Bv_037161z5855, Bv_040120_omkq, Bv_023681z1990, Bv_033360_eddc, Bv8_196430_kwiu, Bv6_140810_tmys, Bv1_013430_rnck,
Bv_037701z6068, Bv_042191z8503, Bv3_069131z876, Bv_039571z6920, Bv6_144581z2068, Bv_026541z2566, Bv8_188610_mfze, Bv_042631z8849, Bv_034870_pckj, Bv6_136070_jajm, Bv_032271z4035, Bv4_088921z1131, Bv_036341z5511, Bv_035601z5169, Bv4_096220_xhhn, Bv_007300_ffrk, Bv6_154700_darf, Bv1_007180_tpth, Bv6_128810_fjft, Bv_022690_necd, Bv3_059381z757, Bv_038311z6374, Bv_034010_stcc, Bv_039611z6946, Bv3_062230_cnqt,
Bv_032221z4017, Bv_036510_khfh, Bv_006450_cyhp, Bv_041401z7906, Bv9_208181z3145, Bv_024861z2208, Bv9_205400_xmef, Bv5_117530_sxmu, Bv_012071z372, Bv_021001z1457, Bv9_217200_yktd, Bv_040501z7437, Bv4_087311z1113, Bv1_008030_iwow, Bv_019841z1287, Bv_042691z8884, Bv_039661z7003, Bv7_167891z2564, Bv_017810_grgr, Bv3_068980_qhrm, Bv_040971z7661, Bv4_081310_dfgg, Bv_008590_puhr, Bv_021931z1617, Bv_025120_dkaw,
Bv_041111z7764, Bv_020031z1305, Bv5_105220_qoay, Bv_042551z8760, Bv5_111731z1543, Bv1_012310_qonh, Bv_020941z1437, Bv7_167330_wpyy, Bv_026881z2645, Bv1_010010_zqap, Bv_042201z8522, Bv_037011z5752, Bv_030131z3422, Bv_019561z1212, Bv3_063210_gyjq, Bv9_217410_jcue, Bv2_041080_yeyn, Bv_038291z6352, Bv1_009460_xrko, Bv9_202400_zncf, Bv_033151z4343, Bv2_045870_zrjz, Bv_042881z9053, Bv_031271z3770, Bv_038561z6493,
Bv8_193701z2930, Bv9_210190_ssfk, Bv9_225530_eagg, Bv4_076240_hdpt, Bv_039601z6938, Bv_002110_zisn, Bv_027260_azss, Bv_025570_ahmz, Bv3_066051z815, Bv_037011z5749, Bv_029301z3211, Bv6_146150_pdhs, Bv3_052960_posi, Bv3_068650_fgmk, Bv_036261z5467, Bv_042161z8455, Bv_020090_pfuh, Bv_039790_uzqj, Bv4_083940_zjpq, Bv7_170020_cket, Bv7_175900_tgyy, Bv5_104581z1350, Bv_028030_hsuo, Bv7_162350_hsrq, Bv9_216510_zaxc,
Bv_037891z6159, Bv_034821z4882, Bv_012421z380, Bv1_010240_yedn, Bv9_223550_phou, Bv_037581z6030, Bv4_086200_kxhp, Bv9_207710_demp, Bv_032111z3974, Bv6_145681z2106, Bv_022661z1775, Bv5_107940_ohku, Bv5_102410_wdkp, Bv_040211z7271, Bv9_212960_xmys, Bv2_026810_hfxx, Bv5_109810_yqog, Bv5_109150_rdue, Bv5_101460_wkzn, Bv9_209051z3181, Bv_029401z3236, Bv_039191z6762, Bv2_043310_ppkn, Bv_040131z7215, Bv6_147620_pjsq,
Bv_027681z2833, Bv_039721z7031, Bv_039221z6774, Bv5_102150_cuzi, Bv9_212070_xmgr, Bv_042801z8995, Bv4_084371z1024, Bv9_210650_ssnp, Bv_017291z746, Bv6_154250_dhky, Bv9_210910_xtfd, Bv_005951z186, Bv_036741z5653, Bv_020080_kqaj, Bv_033651z4515, Bv1_002201z6, Bv4_084070_iajy, Bv_042381z8635, Bv8_190070_kyei, Bv_019801z1271, Bv_032451z4087, Bv1_012000_nozq, Bv_037451z5977, Bv_042651z8862, Bv5_125410_knsa,
Bv_039221z6779, Bv_041851z8212, Bv_023660_djfg, Bv_027541z2797, Bv4_077731z959, Bv_021531z1535, Bv9_219390_qgqq, Bv_039831z7073, Bv_033911z4603, Bv_035941z5329, Bv9_210670_faih, Bv_034951z4946, Bv3_068890_oryo, Bv7_178550_peho, Bv_040161z7246, Bv_021001z1456, Bv1_009110_czsg, Bv2_041090_mzen, Bv_032111z3973, Bv1_018950_skch, Bv5_111231z1516, Bv9_203280_fsme, Bv8_196410_ikia, Bv6_147420_rrnh, Bv_016911z680,
Bv7_157100_mmtx, Bv_030120_jfns, Bv2_027840_oqrd, Bv_034871z4899, Bv_018831z1010, Bv5_123970_qfpc, Bv_030941z3680, Bv_039420_kutx, Bv_034951z4951, Bv9_213780_dswk, Bv_035121z5021, Bv_011520_xigp, Bv3_067210_tmdw, Bv2_047790_oiiu, Bv1_021821z295, Bv_018691z991, Bv_042901z9093, Bv1_013440_wnrw, Bv_024881z2211, Bv_032941z4284, Bv_005520_ekpg, Bv5_105530_moyp, Bv8_188490_iywu, Bv_040021z7178, Bv2_030450_ocqz,
Bv_041641z8053, Bv_000920_iiet, Bv1_000660_mpuq, Bv3_067960_yzhc, Bv8_201890_jwdi, Bv_017681z827, Bv_042121z8439, Bv_033061z4312, Bv4_080510_nfuy, Bv_021000_wuup, Bv_032171z3995, Bv_035731z5226, Bv9_225110_fqqy, Bv_041661z8079, Bv_037211z5862, Bv9_208850_yrcj, Bv_020301z1338, Bv4_093580_cxww, Bv_029650_nnog, Bv_021701z1582, Bv2_036930_rjpn, Bv_018871z1018, Bv_042551z8780, Bv_038691z6527, Bv_032191z4008,
Bv1_020230_ssoy, Bv4_093421z1174, Bv_038041z6240, Bv_024121z2063, Bv_032411z4080, Bv4_087690_zzum, Bv7_163131z2357, Bv9_212421z3278, Bv_038881z6633, Bv_023311z1908, Bv_036201z5426, Bv6_156431z2262, Bv2_030000_exar, Bv1_013671z174, Bv4_086550_hiqq, Bv8_199270_qpxd, Bv_041351z7875, Bv_042951z9144, Bv_040220_xumc, Bv_020630_anuu, Bv3_054250_iytt, Bv_022641z1769, Bv_040501z7431, Bv6_147220_soga, Bv5_103430_ypqf,
Bv_033871z4583, Bv2_036971z424, Bv5_107011z1383, Bv_039571z6928, Bv_022751z1785, Bv1_006030_nekk, Bv_001540_qopd, Bv_037881z6152, Bv5_112530_odzt, Bv_042511z8736, Bv9_216800_otpg, Bv_035741z5236, Bv4_081950_zzuf, Bv_022161z1671, Bv5_108320_uwng, Bv5_100560_ajpa, Bv_030711z3597, Bv_040391z7375, Bv1_009040_tepj, Bv5_109090_frwd, Bv_042221z8532, Bv2_032400_tiuj, Bv_039191z6761, Bv1_016080_jghi, Bv8_189720_opmr,
Bv5_103170_nahq, Bv_041061z7711, Bv7_161010_ykjm, Bv6_145070_sytw, Bv9_203880_onde, Bv_039111z6710, Bv_038141z6283, Bv6_153851z2204, Bv6_137850_hhqq, Bv_042881z9043, Bv1_014720_ctzw, Bv4_095941z1255, Bv7_164930_mjzc, Bv_038060_jhdu, Bv7_161580_qwhx, Bv8_197590_iwjt, Bv_042591z8811, Bv5_102240_dhjp, Bv5_111360_phni, Bv_019011z1050, Bv9_217950_noqj, Bv8_187580_sdyx, Bv_042071z8376, Bv_038921z6643, Bv_023231z1891,
Bv_032451z4086, Bv3_050400_dcck, Bv_024901z2230, Bv_038650_eydy, Bv2_043101z587, Bv_023801z2020, Bv2_037660_inmm, Bv_033031z4299, Bv_034630_pipy, Bv_034231z4715, Bv1_018860_rogk, Bv9_209951z3213, Bv5_125810_qkha, Bv_024861z2203, Bv_040581z7475, Bv_023491z1960, Bv6_142891z1987, Bv3_053190_hood, Bv6_143500_xcmy, Bv8_185030_xhua, Bv3_055150_mtgj, Bv_025461z2320, Bv4_084101z1015, Bv_029760_gdwa, Bv5_112880_xjij,
Bv9_212231z3271, Bv4_096740_puhw, Bv_021651z1564, Bv_038761z6560, Bv5_127100_setf, Bv5_126820_nwhj, Bv_004560_rcsg, Bv_038751z6554, Bv3_060740_mupo, Bv6_143600_eaxn, Bv4_077970_qxuj, Bv_030331z3509, Bv_042741z8947, Bv9_213480_misn, Bv2_037580_kgso, Bv_042161z8463, Bv_026361z2504, Bv2_036330_gkdt, Bv_041601z8031, Bv8_201770_ekdo, Bv_035421z5111, Bv2_038551z492, Bv_042151z8450, Bv_030230_pygf, Bv3_056910_oacn,
Bv_039861z7089, Bv_040791z7590, Bv2_040371z552, Bv7_165911z2489, Bv_030301z3476, Bv_036231z5444, Bv_042820_xzms, Bv1_008130_jjjx, Bv_033501z4474, Bv3_049310_eccy, Bv_042491z8722, Bv_039161z6751, Bv5_125271z1739, Bv_033151z4325, Bv_020651z1398, Bv9_225541z3368, Bv4_085950_eyss, Bv_042481z8713, Bv8_196540_tgwd, Bv2_038210_idhi, Bv4_081060_eomp, Bv_039621z6959, Bv9_214190_coof, Bv_029240_xcmk, Bv_040621z7505,
Bv1_021030_tfdc, Bv7_166741z2526, Bv5_120040_incc, Bv_042161z8456, Bv9_209240_nxdc, Bv_035631z5192, Bv_034421z4777, Bv5_101430_rxak, Bv_031471z3808, Bv_041251z7832, Bv_042031z8347, Bv_039221z6780, Bv_040621z7507, Bv_036691z5629, Bv_035821z5288, Bv5_102081z1331, Bv7_166700_eojz, Bv3_068290_fqpc, Bv_041501z7963, Bv_025381z2299, Bv_032901z4263, Bv5_124170_uuki, Bv1_012341z108, Bv_032321z4048, Bv_037741z6082,
Bv_028801z3068, Bv_024921z2238, Bv5_126750_qdaj, Bv_026641z2587, Bv8_200260_ooud, Bv_029211z3182, Bv9_203730_nfxy, Bv_025270_enew, Bv8_191390_hcgd, Bv_043061z9250, Bv4_081010_ayhy, Bv9_204660_sksi, Bv_019581z1218, Bv5_120480_xdko, Bv_040161z7242, Bv_025881z2424, Bv_042750_uuzo, Bv_029550_xxea, Bv_034731z4850, Bv_040461z7392, Bv_039401z6863, Bv_037841z6131, Bv4_074570_pkiz, Bv_021521z1530, Bv7_176821z2609,
Bv6_130560_fdjm, Bv_041081z7755, Bv_038761z6565, Bv2_040730_krzq, Bv7_166141z2501, Bv4_093450_psuk, Bv9_208161z3144, Bv_036151z5413, Bv3_048750_mzmn, Bv_034251z4730, Bv_036741z5654, Bv_037261z5875, Bv2_027320_huue, Bv_042711z8917, Bv_040501z7429, Bv_017391z769, Bv_023451z1952, Bv_025421z2314, Bv9_203920_xdop, Bv5_101240_qxkn, Bv5_100480_xcnx, Bv5_119790_pora, Bv8_186350_ingd, Bv_036311z5495, Bv7_180651z2697,
Bv_041641z8051, Bv6_128360_mydi, Bv8_191160_aguf, Bv9_206630_hiiy, Bv5_112720_fuem, Bv7_178840_cuuc, Bv7_158200_ynof, Bv1_004630_ttyz, Bv_039690_ecdk, Bv_032271z4036, Bv5_105810_pzez, Bv7_166251z2506, Bv_042951z9139, Bv9_210420_tgwo, Bv_036491z5568, Bv_042881z9069, Bv_018241z907, Bv_032141z3979, Bv_040061z7196, Bv2_036530_usau, Bv1_011961z95, Bv_013100_mxwo, Bv5_099280_kcth, Bv5_101061z1322, Bv2_041840_kcea,
Bv_027331z2743, Bv_000581z14, Bv5_125800_pquk, Bv_039041z6685, Bv_040731z7547, Bv2_044251z594, Bv_002411z72, Bv_042441z8686, Bv2_031830_jdrx, Bv6_145130_opxd, Bv8_189551z2878, Bv_022281z1706, Bv8_185600_pnuk, Bv_028451z2992, Bv2_045600_mwhi, Bv4_097471z1303, Bv_024501z2116, Bv8_197961z2942, Bv_028851z3105, Bv_030981z3688, Bv8_195850_giqy, Bv_040711z7540, Bv_039161z6748, Bv_042691z8889, Bv_035791z5251,
Bv_028681z3040, Bv5_113620_mtgp, Bv_039111z6718, Bv_027480_tojk, Bv6_142490_tpyt, Bv_017841z858, Bv_018641z982, Bv_036081z5379, Bv_018771z999, Bv_032941z4285, Bv5_111050_rirt, Bv7_164911z2448, Bv7_173890_zrch, Bv6_151330_ydsf, Bv8_192781z2923, Bv_027741z2849, Bv_041411z7922, Bv5_125700_ppzp, Bv_026581z2577, Bv3_064330_gria, Bv_027311z2736, Bv_041661z8086, Bv3_067260_zyey, Bv6_127310_ukmr, Bv7_170100_tnms,
Bv3_058140_sryw, Bv_016040_jmpn, Bv7_180820_auit, Bv_026491z2553, Bv_019341z1134, Bv6_156081z2238, Bv_035041z4986, Bv_036711z5641, Bv_036261z5470, Bv_022581z1760, Bv_020180_fkpq, Bv_036801z5678, Bv_034471z4805, Bv_025751z2380, Bv6_141200_eyza, Bv6_144660_jrhk, Bv_023951z2038, Bv1_018820_pnay, Bv5_123050_hxqd, Bv_041661z8085, Bv_010711z325, Bv_019241z1114, Bv_019361z1153, Bv8_184020_pfso, Bv6_131791z1807,
Bv_031780_tijj, Bv_042511z8755, Bv1_011860_qkpi, Bv3_067050_gkci, Bv_026911z2654, Bv_028570_fwuf, Bv3_070791z936, Bv9_208030_rhry, Bv6_152650_wmri, Bv4_095970_gqwc, Bv6_148051z2169, Bv_041851z8210, Bv5_123511z1673, Bv5_116140_oroo, Bv8_184230_jmho, Bv_042161z8459, Bv2_028350_oryw, Bv5_097790_hgmw, Bv5_107450_jjga, Bv1_014341z208, Bv_023681z1991, Bv_033491z4469, Bv_026121z2477, Bv_017641z814, Bv_041041z7690,
Bv_042091z8409, Bv_013951z444, Bv8_190490_cgqx, Bv_042061z8369, Bv3_051781z683, Bv_029221z3188, Bv9_213520_ucra, Bv4_086770_qkik, Bv9_210521z3241, Bv_004350_hhxi, Bv_042951z9130, Bv_040601z7493, Bv4_093380_nuwu, Bv8_187941z2806, Bv_032811z4224, Bv6_145390_rsej, Bv_015601z534, Bv_024791z2186, Bv6_139620_ihgx, Bv6_135510_gpuw, Bv7_163660_qugz, Bv_043041z9228, Bv6_151790_epnc, Bv_032791z4208, Bv4_094380_qpmc,
Bv4_087320_qyoc, Bv4_079290_khdf, Bv_042371z8623, Bv_019441z1164, Bv_042551z8768, Bv5_097840_nwyy, Bv1_013660_fgze, Bv_030880_hhcg, Bv7_176730_nrmd, Bv_031191z3747, Bv6_138651z1859, Bv_030581z3567, Bv_020291z1334, Bv_019731z1260, Bv_019310_fwot, Bv6_142431z1973, Bv4_096780_know, Bv8_187650_ktxm, Bv_037461z5986, Bv_021600_oukj, Bv9_203060_rnop, Bv5_112381z1567, Bv8_182841z2706, Bv_039221z6771, Bv9_214801z3303,
Bv_026890_wcaw, Bv_023831z2023, Bv_002501z83, Bv6_134080_qgyi, Bv_040781z7574, Bv6_150320_csdd, Bv_023081z1854, Bv_018781z1000, Bv1_020820_hfrm, Bv9_217941z3317, Bv_028451z3000, Bv_037501z6005, Bv7_159820_qmdc, Bv_026541z2561, Bv8_186230_yksg, Bv_036370_dqfh, Bv2_035180_exdm, Bv_028231z2953, Bv6_144550_ktyn, Bv_032531z4113, Bv_036341z5512, Bv_042231z8547, Bv9_220650_jyxf, Bv1_001530_ewdr, Bv_028671z3034,
Bv7_169201z2580, Bv_001701z49, Bv6_141240_phuy, Bv_040111z7207, Bv_041501z7975, Bv6_144520_ezuw, Bv_022261z1703, Bv_005280_xxuf, Bv7_165180_jxmy, Bv7_171470_wdks, Bv9_204821z3032, Bv2_046251z624, Bv_041501z7962, Bv_037211z5861, Bv_042431z8671, Bv8_201580_ruit
